Organism: Aromatoleum aromaticum EbN1. Proteins placed by automatic annotation (unreviewed entries).

Sub-pathway: L-homocysteine from O-succinyl-L-homoserine
Step 1 of 1. Genes: metZ (ebA4785, Q5P1I3)
  O-succinyl-L-homoserine + hydrogen sulfide = L-homocysteine + succinate [RHEA:27826]

Sub-pathway: L-homoserine from L-aspartate
Step 1 of 3: aspartate kinase (EC 2.7.2.4). Genes: lysC (ebA637, Q5P8A6)
  L-aspartate + ATP = 4-phospho-L-aspartate + ADP [RHEA:23776]
Step 2 of 3: aspartate-semialdehyde dehydrogenase (EC 1.2.1.11). Genes: asd (ebA4761, Q5P1J5)
  L-aspartate 4-semialdehyde + phosphate + NADP(+) = 4-phospho-L-aspartate + NADPH + H(+) [RHEA:24284]

Sub-pathway: L-methionine from L-homocysteine (MetH route)
Step 1 of 1: methionine synthase (EC 2.1.1.13). Genes: metH (ebA3184, Q5P448)
  (6S)-5-methyl-5,6,7,8-tetrahydrofolate + L-homocysteine = (6S)-5,6,7,8-tetrahydrofolate + L-methionine [RHEA:11172]

Not placed at a step:
Other members. Genes: thrA (ebA4952, Q5P172)

Pathway: L-methionine biosynthesis via de novo pathway (amino-acid biosynthesis) in Aromatoleum aromaticum EbN1.
